Organism: Lotus japonicus
Source: MapMan bin assignment (MapMan store resource 543)

Genes assigned to this bin (2):
- lotjagi1g1v0669300
- lotjagi3g1v0116400

MapMan bin: Cell wall organisation > cellulose > cellulose-hemicellulose network assembly > regulatory protein (KOBITO)
Identifier: 21.1.2.3
Parent bin: Cell wall organisation > cellulose > cellulose-hemicellulose network assembly
